Nitrate reduction (assimilation) in Solirubrobacter pauli

Class: Nitrogen metabolism. Proteins placed by automatic annotation (unreviewed entries).

Member: assimilatory sulfite reductase (ferredoxin) (EC 1.8.7.1). Genes: C8N24_0552 (A0A660L8A2)
  hydrogen sulfide + 6 oxidized [2Fe-2S]-[ferredoxin] + 3 H2O = sulfite + 6 reduced [2Fe-2S]-[ferredoxin] + 7 H(+) [RHEA:23132]
